A KEGG organism pathway
Organism: Salmonella sp. SSDFZ69 (Prokaryotes > Bacteria > Enterobacteria > Salmonella)
Genes are placed on KEGG's reference pathway by orthology. The organism may not use every step.

Reactions
  5-Carboxy-2-pentenoyl-CoA => (3S)-3-Hydroxyadipyl-CoA. 5-Carboxy-2-pentenoyl-CoA + H2O <=> (3S)-3-Hydroxyadipyl-CoA (R06942, EC 4.2.1.17). Catalysed by 3-hydroxyacyl-CoA dehydrogenase / enoyl-CoA hydratase / 3-hydroxybutyryl-CoA epimerase: fadJ (EOS98_07070); 3-hydroxyacyl-CoA dehydrogenase / enoyl-CoA hydratase / 3-hydroxybutyryl-CoA epimerase / enoyl-CoA isomerase: fadB (EOS98_22415).
  (3S)-3-Hydroxyadipyl-CoA => 3-Oxoadipyl-CoA. (3S)-3-Hydroxyadipyl-CoA + NAD+ <=> 3-Oxoadipyl-CoA + NADH + H+ (R06941, EC 1.1.1.35). Catalysed by 3-hydroxyacyl-CoA dehydrogenase / enoyl-CoA hydratase / 3-hydroxybutyryl-CoA epimerase: fadJ; 3-hydroxyacyl-CoA dehydrogenase / enoyl-CoA hydratase / 3-hydroxybutyryl-CoA epimerase / enoyl-CoA isomerase: fadB.

This pathway is Caprolactam degradation - Salmonella sp. SSDFZ69.
KEGG pathway salz00930
Class: Metabolism > Xenobiotics biodegradation and metabolism
